A KEGG organism pathway
Organism: Danio aesculapii (panther danio) (Eukaryotes > Animals > Fishes > Cypriniformes)
The steps and any description are KEGG's general ones. This genome's genes are matched to them by orthology.
Only part of this genome's gene assignments is listed here.

## Interactions and regulation (reference wiring, genes placed by orthology)
pex1 is linked to pex6 (relation type not given).
pex6 is linked to pex26 (relation type not given).
pex7 is linked to pex5la/pex5lb/pex5 (relation type not given).
pex5la/pex5lb/pex5 is linked to pex14 (relation type not given).

## Genes
idh1 (130235016): isocitrate dehydrogenase [K00031; EC 1.1.1.42]
idh2 (130246166): isocitrate dehydrogenase [K00031; EC 1.1.1.42]
xdh (130244236): xanthine dehydrogenase/oxidase [K00106; EC 1.17.1.4, 1.17.3.2]
130230653: acyl-CoA oxidase [K00232; EC 1.3.3.6]
acox3 (130232399): acyl-CoA oxidase [K00232; EC 1.3.3.6]
ddo (130244973): D-aspartate oxidase [K00272; EC 1.4.3.1]
pipox (130241904): sarcosine oxidase / L-pipecolate oxidase [K00306; EC 1.5.3.1, 1.5.3.7]
phyh (130223259): phytanoyl-CoA hydroxylase [K00477; EC 1.14.11.18]
crata (130229296): carnitine O-acetyltransferase [K00624; EC 2.3.1.7]
zgc:154046 (130233232): carnitine O-acetyltransferase [K00624; EC 2.3.1.7]
gnpat2 (130213643): glyceronephosphate O-acyltransferase [K00649; EC 2.3.1.42]
gnpat (130247696): glyceronephosphate O-acyltransferase [K00649; EC 2.3.1.42]
agps (130234577): alkyldihydroxyacetonephosphate synthase [K00803; EC 2.5.1.26]
agxta (130230767): alanine-glyoxylate transaminase / serine-glyoxylate transaminase / serine-pyruvate transaminase [K00830; EC 2.6.1.44, 2.6.1.45, 2.6.1.51]
agxtb (130242879): alanine-glyoxylate transaminase / serine-glyoxylate transaminase / serine-pyruvate transaminase [K00830; EC 2.6.1.44, 2.6.1.45, 2.6.1.51]
mvk (130228981): mevalonate kinase [K00869; EC 2.7.1.36]
mlycd (130245738): malonyl-CoA decarboxylase [K01578; EC 4.1.1.9]
hmgcll1 (130239751): hydroxymethylglutaryl-CoA lyase [K01640; EC 4.1.3.4]
hmgcl (130244225): hydroxymethylglutaryl-CoA lyase [K01640; EC 4.1.3.4]
amacr (130214881): alpha-methylacyl-CoA racemase [K01796; EC 5.1.99.4]
acsl6 (130214389): long-chain-fatty-acid---CoA ligase [K01897; EC 6.2.1.3]
acsl4b (130229068): long-chain-fatty-acid---CoA ligase [K01897; EC 6.2.1.3]
acsl1a (130231536): long-chain-fatty-acid---CoA ligase [K01897; EC 6.2.1.3]
acsl2 (130233132): long-chain-fatty-acid---CoA ligase [K01897; EC 6.2.1.3]
acsl5 (130238932): long-chain-fatty-acid---CoA ligase [K01897; EC 6.2.1.3]
acsl4a (130240365): long-chain-fatty-acid---CoA ligase [K01897; EC 6.2.1.3]
acsl3a (130241874): long-chain-fatty-acid---CoA ligase [K01897; EC 6.2.1.3]
acsl3b (130247659): long-chain-fatty-acid---CoA ligase [K01897; EC 6.2.1.3]
nudt12 (130233946): NAD+ diphosphatase [K03426; EC 3.6.1.22]
nudt13 (130238448): NAD+ diphosphatase [K03426; EC 3.6.1.22]
cat (130219343): catalase [K03781; EC 1.11.1.6]
sod2 (130248099): superoxide dismutase, Fe-Mn family [K04564; EC 1.15.1.1]
sod1 (130236813): superoxide dismutase, Cu-Zn family [K04565; EC 1.15.1.1]
abcd2 (130222433): ATP-binding cassette, subfamily D (ALD), member 2 [K05676; EC 7.6.2.4]
abcd3a (130218480): ATP-binding cassette, subfamily D (ALD), member 3 [K05677; EC 7.6.2.4]
abcd3b (130242130): ATP-binding cassette, subfamily D (ALD), member 3 [K05677; EC 7.6.2.4]
abcd4 (130218187): ATP-binding cassette, subfamily D (ALD), member 4 [K05678; EC 7.6.2.8]
pex2 (130218810): peroxin-2 [K06664; EC 2.3.2.27, 2.3.2.36]
acaa1 (130218792): acetyl-CoA acyltransferase 1 [K07513; EC 2.3.1.16]
ehhadh (130235187): enoyl-CoA hydratase / 3-hydroxyacyl-CoA dehydrogenase / 3,2-trans-enoyl-CoA isomerase [K07514; EC 4.2.1.17, 1.1.1.35, 5.3.3.8]
pecr (130237218): peroxisomal trans-2-enoyl-CoA reductase [K07753; EC 1.3.1.38]
zgc:101540 (130219418): solute carrier family 27 (fatty acid transporter), member 2 [K08746; EC 6.2.1.-, 6.2.1.3]
slc27a2b (130219556): solute carrier family 27 (fatty acid transporter), member 2 [K08746; EC 6.2.1.-, 6.2.1.3]
slc27a2a (130245464): solute carrier family 27 (fatty acid transporter), member 2 [K08746; EC 6.2.1.-, 6.2.1.3]
zgc:158482 (130245914): solute carrier family 27 (fatty acid transporter), member 2 [K08746; EC 6.2.1.-, 6.2.1.3]
130240808: sterol carrier protein 2 [K08764; EC 2.3.1.176]
dhrs4 (130232815): dehydrogenase/reductase SDR family member 4 [K11147; EC 1.1.-.-]
hacl1 (130243734): 2-hydroxyacyl-CoA lyase [K12261; EC 4.1.2.63]
decr2 (130218365): 2,4-dienoyl-CoA reductase [(3E)-enoyl-CoA-producing], peroxisomal [K13237; EC 1.3.1.124]
nos2a (130229404): nitric-oxide synthase, inducible [K13241; EC 1.14.13.39]
nos2b (130242149): nitric-oxide synthase, inducible [K13241; EC 1.14.13.39]
pmvk (130243455): phosphomevalonate kinase [K13273; EC 2.7.4.2]
130243956: glutathione S-transferase kappa 1 [K13299; EC 2.5.1.18]
gstk1 (130243957): glutathione S-transferase kappa 1 [K13299; EC 2.5.1.18]
pex3 (130247660): peroxin-3 [K13336]
pex19 (130245672): peroxin-19 [K13337]
pex1 (130246841): peroxin-1 [K13338; EC 3.6.4.-]
pex6 (130216227): peroxin-6 [K13339; EC 3.6.4.-]
pex26 (130222585): peroxin-26 [K13340]
pex7 (130213826): peroxin-7 [K13341]
pex5la (130230726): peroxin-5 [K13342]
pex5lb (130240049): peroxin-5 [K13342]
pex5 (130243356): peroxin-5 [K13342]
pex14 (130216884): peroxin-14 [K13343]
pex12 (130228643): peroxin-12 [K13345]
mpv17l (130221412): Mpv17-like protein [K13349]
si:ch211-120k19.1 (130243441): Mpv17-like protein [K13349]
pxmp4 (130230375): peroxisomal membrane protein 4 [K13350]
pex11b (130247172): peroxin-11B [K13352]
pex11g (130237768): peroxin-11C [K13353]
slc25a17 (130221109): solute carrier family 25 (peroxisomal adenine nucleotide transporter), member 17 [K13354]
slc25a17l (130221786): solute carrier family 25 (peroxisomal adenine nucleotide transporter), member 17 [K13354]
nudt7 (130219800): peroxisomal coenzyme A diphosphatase NUDT7 [K17879; EC 3.6.1.77]

The pathway described above: Peroxisome - Danio aesculapii (panther danio)
KEGG pathway daes04146
Class: Cellular Processes > Transport and catabolism
